DNA damage response > homologous recombination repair (HR) > BRCA1-BARD1 DNA-damage response heterodimer > component BRCA1/BARD1
Saccharum spontaneum, MapMan bin assignment (PLAZA 5.0)

Identifier: 14.3.1.1
Parent bin: DNA damage response > homologous recombination repair (HR) > BRCA1-BARD1 DNA-damage response heterodimer

Genes assigned to this bin (9):
- Sspon.07G0007220-2C
- Sspon.07G0004550-3D
- Sspon.04G0024910-2D
- Sspon.05G0024600-2C
- Sspon.07G0004550-2B
- Sspon.07G0004550-1A
- Sspon.04G0024910-1B
- Sspon.03G0009310-2C
- Sspon.05G0024600-1T
